Cellular respiration > tricarboxylic acid cycle
Glycine max, MapMan bin assignment (MapMan store resource 533)

Identifier: 2.3
Parent bin: Cellular respiration
Child terms with annotated genes: Cellular respiration > tricarboxylic acid cycle > citrate synthase (CSY4/5) (2); Cellular respiration > tricarboxylic acid cycle > aconitase (ACO) (7); Cellular respiration > tricarboxylic acid cycle > isocitrate dehydrogenase heterodimer (6); Cellular respiration > tricarboxylic acid cycle > 2-oxoglutarate dehydrogenase complex (7); Cellular respiration > tricarboxylic acid cycle > succinyl-CoA ligase heterodimer (4); Cellular respiration > tricarboxylic acid cycle > succinate dehydrogenase complex (24); Cellular respiration > tricarboxylic acid cycle > fumarase (3); Cellular respiration > tricarboxylic acid cycle > mitochondrial NAD-dependent malate dehydrogenase (2); Cellular respiration > tricarboxylic acid cycle > mitochondrial NAD-dependent malic enzyme (5)

Cellular respiration > tricarboxylic acid cycle > citrate synthase (CSY4/5) (2):
LOC100499624, LOC100781418

Cellular respiration > tricarboxylic acid cycle > aconitase (ACO) (7):
- glyma.14g105300
- LOC100499625 (aconitate hydratase 1)
- LOC100778506 (aconitate hydratase, cytoplasmic)
- LOC100793264 (aconitate hydratase, cytoplasmic)
- LOC100794803 (aconitate hydratase, cytoplasmic)
- LOC100810088 (aconitate hydratase, cytoplasmic)
- LOC100811955 (aconitate hydratase 1)

Cellular respiration > tricarboxylic acid cycle > isocitrate dehydrogenase heterodimer (6):
- LOC100777867 (isocitrate dehydrogenase [NAD] regulatory subunit 1, mitochondrial)
- LOC100778831 (isocitrate dehydrogenase [NAD] regulatory subunit 1, mitochondrial)
- LOC100781465 (isocitrate dehydrogenase [NAD] catalytic subunit 5, mitochondrial)
- LOC100790110 (isocitrate dehydrogenase [NAD] regulatory subunit 1, mitochondrial)
- LOC100800050 (isocitrate dehydrogenase [NAD] regulatory subunit 1, mitochondrial)
- LOC100811326 (isocitrate dehydrogenase [NAD] catalytic subunit 5, mitochondrial)

Cellular respiration > tricarboxylic acid cycle > 2-oxoglutarate dehydrogenase complex (7):
- LOC547523 (ferric leghemoglobin reductase-2 precursor)
- LOC100799149 (dihydrolipoyllysine-residue succinyltransferase component of 2-oxoglutarate dehydrogenase complex 2, mitochondrial)
- LOC100781680 (2-oxoglutarate dehydrogenase, mitochondrial)
- LOC100813488 (dihydrolipoyllysine-residue succinyltransferase component of 2-oxoglutarate dehydrogenase complex 2, mitochondrial)
- LOC100786978 (2-oxoglutarate dehydrogenase, mitochondrial)
- LOC100788043 (leghemoglobin reductase-like)
- LOC100816277 (2-oxoglutarate dehydrogenase, mitochondrial)

Cellular respiration > tricarboxylic acid cycle > succinyl-CoA ligase heterodimer (4):
LOC100527938, LOC100782001, LOC100790952, LOC100815484

Cellular respiration > tricarboxylic acid cycle > succinate dehydrogenase complex (24):
glyma.04g105700, glyma.04g106000, glyma.07g057500, glyma.16g026500, glyma.16g066200, LOC100499683, LOC100500495, LOC100500565, LOC100527223, LOC100527337, LOC100527396, LOC100527401, LOC100527478, LOC100527646, LOC100527668, LOC100527878, LOC100777981, LOC100779728, LOC100797316, LOC100802169, LOC100803020, LOC100815377, LOC100818379, LOC102661752

Cellular respiration > tricarboxylic acid cycle > fumarase (3):
LOC100819617, LOC100810850, LOC100813552

Cellular respiration > tricarboxylic acid cycle > mitochondrial NAD-dependent malate dehydrogenase (2):
- MDH-1 (malate dehydrogenase)
- LOC100777296 (malate dehydrogenase, mitochondrial-like)

Cellular respiration > tricarboxylic acid cycle > mitochondrial NAD-dependent malic enzyme (5):
- LOC100795823 (NAD-dependent malic enzyme 59 kDa isoform, mitochondrial)
- LOC100799344 (NAD-dependent malic enzyme 1, mitochondrial)
- LOC100811081 (NAD-dependent malic enzyme 2, mitochondrial)
- LOC100806545 (NAD-dependent malic enzyme 59 kDa isoform, mitochondrial)
- LOC100775394 (NAD-dependent malic enzyme 59 kDa isoform, mitochondrial)
